Cellulose degradation in Diaporthe ampelina

Class: Glycan metabolism. Proteins placed by automatic annotation (unreviewed entries).

Other members. Genes: UCDDA912_g08362 (A0A0G2FC07), UCDDA912_g06975 (A0A0G2FET9), UCDDA912_g04633 (A0A0G2FLZ0), UCDDA912_g02527 (A0A0G2FTI0), UCDDA912_g10227 (A0A0G2H3L9), UCDDA912_g03752 (A0A0G2HMX5), UCDDA912_g06380 (A0A0G2I0L9)
